Transferases: transferring one-carbon groups (EC 2.1) in the metabolic network rhea_DICTD of Dictyoglomus turgidum (strain DSM 6724 / Z-1310)

- protein-L-isoaspartate(D-aspartate) O-methyltransferase: [protein]-L-isoaspartate alpha-methyl ester + S-adenosyl-L-homocysteine <=> [protein]-L-isoaspartate + S-adenosyl-L-methionine [generic compartment 1]. Genes: Dtur_1394. EC 2.1.1.77
- methylenetetrahydrofolate--tRNA-(uracil(54)-C(5))-methyltransferase [NAD(P)H-oxidizing]: 5-methyluridine(54) in tRNA + (6S)-5,6,7,8-tetrahydrofolate + NAD(+) <=> uridine(54) in tRNA + NADH + (6R)-5,10-methylene-5,6,7,8-tetrahydrofolate [generic compartment 1]. Genes: Dtur_1525. EC 2.1.1.74
- methionyl-tRNA formyltransferase: N-formyl-L-methionyl-tRNA(fMet) + (6S)-5,6,7,8-tetrahydrofolate <=> L-methionyl-tRNA(fMet) + (6R)-10-formyltetrahydrofolate [generic compartment 1]. Genes: Dtur_1439. EC 2.1.2.9
- tRNA (guanine(37)-N(1))-methyltransferase: guanosine(37) in tRNA + S-adenosyl-L-methionine <=> N(1)-methylguanosine(37) in tRNA + S-adenosyl-L-homocysteine [generic compartment 1]. Genes: Dtur_1534. EC 2.1.1.228
- 23S rRNA (pseudouridine(1915)-N(3))-methyltransferase: pseudouridine(1915) in 23S rRNA + S-adenosyl-L-methionine <=> N(3)-methylpseudouridine(1915) in 23S rRNA + S-adenosyl-L-homocysteine [generic compartment 1]. Genes: Dtur_1306. EC 2.1.1.177
- peptide chain release factor N(5)-glutamine methyltransferase: L-glutaminyl-[peptide chain release factor] + S-adenosyl-L-methionine <=> N(5)-methyl-L-glutaminyl-[peptide chain release factor] + S-adenosyl-L-homocysteine [generic compartment 1]. Genes: Dtur_0806. EC 2.1.1.297
- 23S rRNA (adenine(2503)-C(2))-methyltransferase: 2 oxidized [2Fe-2S]-[ferredoxin] + 2-methyladenosine(2503) in 23S rRNA + S-adenosyl-L-homocysteine + 5'-deoxyadenosine + L-methionine <=> 2 reduced [2Fe-2S]-[ferredoxin] + adenosine(2503) in 23S rRNA + 2 S-adenosyl-L-methionine [generic compartment 1]. Genes: Dtur_1436. EC 2.1.1.192
- 16S rRNA (cytosine(1402)-N(4))-methyltransferase: cytidine(1402) in 16S rRNA + S-adenosyl-L-methionine <=> N(4)-methylcytidine(1402) in 16S rRNA + S-adenosyl-L-homocysteine [generic compartment 1]. Genes: Dtur_1255. EC 2.1.1.199
- 23S rRNA (adenine(2503)-C(2))-methyltransferase: 2 oxidized [2Fe-2S]-[ferredoxin] + 2-methyladenosine(37) in tRNA + S-adenosyl-L-homocysteine + 5'-deoxyadenosine + L-methionine <=> 2 reduced [2Fe-2S]-[ferredoxin] + adenosine(37) in tRNA + 2 S-adenosyl-L-methionine [generic compartment 1]. Genes: Dtur_1436. EC 2.1.1.192
- methylenetetrahydrofolate--tRNA-(uracil(54)-C(5))-methyltransferase [NAD(P)H-oxidizing]: 5-methyluridine(54) in tRNA + (6S)-5,6,7,8-tetrahydrofolate + NADP(+) <=> uridine(54) in tRNA + (6R)-5,10-methylene-5,6,7,8-tetrahydrofolate + NADPH [generic compartment 1]. Genes: Dtur_1525. EC 2.1.1.74
- glycine hydroxymethyltransferase: (6S)-5,6,7,8-tetrahydrofolate + L-serine <=> (6R)-5,10-methylene-5,6,7,8-tetrahydrofolate + glycine + H2O [generic compartment 1]. Genes: Dtur_0810. EC 2.1.2.1
